Cysteine and methionine metabolism - Xenorhabdus griffiniae
KEGG pathway xgr00270
Organism: Xenorhabdus griffiniae (Prokaryotes > Bacteria > Enterobacteria > Xenorhabdus)
The steps and any description are KEGG's general ones. This genome's genes are matched to them by orthology.
Only part of this genome's gene assignments is listed here.
Class: Metabolism > Amino acid metabolism

Cysteine and methionine are sulfur-containing amino acids. Cysteine is synthesized from serine through different pathways in different organism groups. In bacteria and plants, cysteine is converted from serine (via acetylserine) by transfer of hydrogen sulfide. In animals, methionine-derived homocysteine is used as sulfur source and its condensation product with serine (cystathionine) is converted to cysteine. Cysteine is metabolized to pyruvate in multiple routes. Methionine is an essential amino acid, which animals cannot synthesize. In bacteria and plants, methionine is synthesized from aspartate. S-Adenosylmethionine (SAM), synthesized from methionine and ATP, is a methyl group donor in many important transfer reactions including DNA methylation for regulation of gene expression. SAM may also be used to regenerate methionine in the methionine salvage pathway.

Cysteine biosynthesis, serine => cysteine (module M00021, complete in this genome):
Step 1: L-Serine <=> O-Acetyl-L-serine. L-Serine + Acetyl-CoA <=> O-Acetyl-L-serine + CoA (R00586, EC 2.3.1.30). Catalysed by serine O-acetyltransferase: cysE (QL128_20540).
Step 2: O-Acetyl-L-serine + Hydrogen sulfide => L-Cysteine. O-Acetyl-L-serine + Hydrogen sulfide <=> L-Cysteine + Acetate (R00897, EC 2.5.1.47). Catalysed by cysteine synthase: cysK (QL128_06630), QL128_16680.

Cysteine biosynthesis, homocysteine + serine => cysteine (module M00338, complete in this genome):
Step 1: L-Serine + L-Homocysteine => L-Cystathionine. L-Serine + L-Homocysteine <=> L-Cystathionine + H2O (R01290, EC 4.2.1.22). Catalysed by cystathionine beta-synthase: QL128_04130.
Step 2: L-Cystathionine <=> L-Cysteine. L-Cystathionine + H2O <=> L-Cysteine + Ammonia + 2-Oxobutanoate (R01001, EC 4.4.1.1). Catalysed by cystathionine gamma-lyase: QL128_04125, QL128_18865.

Methionine salvage pathway (module M00034, partly present):
Step 1: L-Methionine => S-Adenosyl-L-methionine. Orthophosphate + Diphosphate + S-Adenosyl-L-methionine <=> ATP + L-Methionine + H2O (R00177, EC 2.5.1.6). Catalysed by S-adenosylmethionine synthetase: metK (QL128_04205).
Step 2: S-Adenosyl-L-methionine => S-Adenosylmethioninamine. S-Adenosyl-L-methionine + H+ <=> S-Adenosylmethioninamine + CO2 (R00178, EC 4.1.1.50). Catalysed by S-adenosylmethionine decarboxylase: speD (QL128_03895).
Step 3: S-Adenosylmethioninamine => 5'-Methylthioadenosine. S-Adenosylmethioninamine + Putrescine <=> 5'-Methylthioadenosine + Spermidine (R01920, EC 2.5.1.16). Catalysed by spermidine synthase: speE (QL128_03900).
Step 4: 5'-Methylthioadenosine => 5-Methylthio-D-ribose. 5'-Methylthioadenosine + H2O <=> Adenine + 5-Methylthio-D-ribose (R01401, EC 3.2.2.9). Catalysed by adenosylhomocysteine nucleosidase: mtnN (QL128_04280).
Step 5: 5-Methylthio-D-ribose => S-Methyl-5-thio-D-ribose 1-phosphate. ATP + 5-Methylthio-D-ribose <=> ADP + S-Methyl-5-thio-D-ribose 1-phosphate (R04143, EC 2.7.1.100). Catalysed by 5-methylthioribose kinase: mtnK (QL128_06725).
* Alternative to steps 4-5: 5'-Methylthioadenosine => S-Methyl-5-thio-D-ribose 1-phosphate. 5'-Methylthioadenosine + Orthophosphate <=> Adenine + S-Methyl-5-thio-D-ribose 1-phosphate (R01402, EC 2.4.2.28). Catalysed by purine-nucleoside/S-methyl-5'-thioadenosine phosphorylase / adenosine deaminase: yfiH (QL128_14200).
Step 6: S-Methyl-5-thio-D-ribose 1-phosphate <=> S-Methyl-5-thio-D-ribulose 1-phosphate (R04420, EC 5.3.1.23). Catalysed by methylthioribose-1-phosphate isomerase: mtnA (QL128_06720).
Step 7: S-Methyl-5-thio-D-ribulose 1-phosphate => 2,3-Diketo-5-methylthiopentyl-1-phosphate. Reaction R07392.
Step 8: 2,3-Diketo-5-methylthiopentyl-1-phosphate => 2-Hydroxy-3-keto-5-methylthiopentenyl-1-phosphate. Reaction R07393.
Step 9: 2-Hydroxy-3-keto-5-methylthiopentenyl-1-phosphate => 1,2-Dihydroxy-5-(methylthio)pent-1-en-3-one. Reaction R07394.
Step 10: 1,2-Dihydroxy-5-(methylthio)pent-1-en-3-one => 4-Methylthio-2-oxobutanoic acid. Reaction R07364.
Step 11: 4-Methylthio-2-oxobutanoic acid => L-Methionine. 4-Methylthio-2-oxobutanoic acid + L-Glutamate <=> L-Methionine + 2-Oxoglutarate (R07396, EC 2.6.1.57). Catalysed by aromatic-amino-acid transaminase: QL128_03460.

Methionine biosynthesis, aspartate => homoserine => methionine (module M00017, partly present):
Step 1: L-Aspartate => 4-Phospho-L-aspartate. ATP + L-Aspartate <=> ADP + 4-Phospho-L-aspartate (R00480, EC 2.7.2.4). Catalysed by aspartate kinase: lysC (QL128_03375); bifunctional aspartokinase / homoserine dehydrogenase 1: thrA (QL128_17425); bifunctional aspartokinase / homoserine dehydrogenase 2: QL128_20290.
Step 2: 4-Phospho-L-aspartate => L-Aspartate 4-semialdehyde. Reaction R02291.
Step 3: L-Aspartate 4-semialdehyde <=> L-Homoserine. L-Homoserine + NAD+ <=> L-Aspartate 4-semialdehyde + NADH + H+ (R01773, EC 1.1.1.3). Catalysed by bifunctional aspartokinase / homoserine dehydrogenase 1: thrA; bifunctional aspartokinase / homoserine dehydrogenase 2: QL128_20290. Alternatively: L-Homoserine + NADP+ <=> L-Aspartate 4-semialdehyde + NADPH + H+ (R01775, EC 1.1.1.3). Catalysed by bifunctional aspartokinase / homoserine dehydrogenase 1: thrA; bifunctional aspartokinase / homoserine dehydrogenase 2: QL128_20290.
Step 4: L-Homoserine <=> O-Succinyl-L-homoserine. Succinyl-CoA + L-Homoserine <=> CoA + O-Succinyl-L-homoserine (R01777, EC 2.3.1.46). Catalysed by homoserine O-succinyltransferase/O-acetyltransferase: metA (QL128_03345).
Step 5: O-Succinyl-L-homoserine => L-Cystathionine. O-Succinyl-L-homoserine + L-Cysteine <=> L-Cystathionine + Succinate (R03260, EC 2.5.1.48). Catalysed by cystathionine gamma-synthase: metB (QL128_20295).
Step 6: From the product of step 3: L-Homoserine => O-Phospho-L-homoserine. ATP + L-Homoserine <=> ADP + O-Phospho-L-homoserine (R01771, EC 2.7.1.39). Catalysed by homoserine kinase: thrB (QL128_17430).
Step 7: O-Phospho-L-homoserine => L-Cystathionine. Reaction R13363.
Step 8: L-Cystathionine => L-Homocysteine. L-Cystathionine + H2O <=> L-Homocysteine + Ammonia + Pyruvate (R01286, EC 4.4.1.13). Catalysed by cysteine-S-conjugate beta-lyase: metC (QL128_17330).
Step 9: L-Homocysteine => L-Methionine. 5-Methyltetrahydropteroyltri-L-glutamate + L-Homocysteine <=> Tetrahydropteroyltri-L-glutamate + L-Methionine (R04405, EC 2.1.1.14). Catalysed by 5-methyltetrahydropteroyltriglutamate--homocysteine methyltransferase: metE (QL128_03525).

Cysteine biosynthesis, methionine => cysteine (module M00609, partly present):
Step 1: L-Methionine => S-Adenosyl-L-methionine. Reaction R00177 (metK), as in step 1 of module M00034.
Step 2: S-Adenosyl-L-methionine => S-Adenosyl-L-homocysteine. Reaction R10404.
Step 3: S-Adenosyl-L-homocysteine => S-Ribosyl-L-homocysteine. S-Adenosyl-L-homocysteine + H2O <=> S-Ribosyl-L-homocysteine + Adenine (R00194, EC 3.2.2.9). Catalysed by adenosylhomocysteine nucleosidase: mtnN.
Step 4: S-Ribosyl-L-homocysteine => L-Homocysteine. S-Ribosyl-L-homocysteine <=> (S)-4,5-Dihydroxypentane-2,3-dione + L-Homocysteine (R01291, EC 4.4.1.21). Catalysed by S-ribosylhomocysteine lyase: luxS (QL128_14275).
Step 5: L-Homocysteine => L-Cystathionine. Reaction R10305.
Step 6: L-Cystathionine <=> L-Cysteine. Reaction R01001 (QL128_04125, QL128_18865), as in step 2 of module M00338.

Further reactions:
* Methanethiol => L-Methionine. O-Acetyl-L-homoserine + Methanethiol <=> L-Methionine + Acetate (R00651, EC 2.5.1.49). Catalysed by O-acetylhomoserine (thiol)-lyase: QL128_18795.
* L-Homoserine => O-Acetyl-L-homoserine. Acetyl-CoA + L-Homoserine <=> CoA + O-Acetyl-L-homoserine (R01776, EC 2.3.1.31). Catalysed by homoserine O-succinyltransferase/O-acetyltransferase: metA.
* O-Acetyl-L-homoserine => L-Homocysteine. O-Acetyl-L-homoserine + Hydrogen sulfide <=> L-Homocysteine + Acetate (R01287, EC 2.5.1.49). Catalysed by O-acetylhomoserine (thiol)-lyase: QL128_18795.
* O-Acetyl-L-homoserine => L-Homocysteine. O-Acetyl-L-homoserine + Thiosulfate + Thioredoxin + H+ <=> L-Homocysteine + Sulfite + Thioredoxin disulfide + Acetate (R02026). Catalysed by cystathionine gamma-synthase: metB; O-acetylhomoserine (thiol)-lyase: QL128_18795.
* O-Acetyl-L-homoserine => L-Cystathionine. O-Acetyl-L-homoserine + L-Cysteine <=> L-Cystathionine + Acetate (R03217, EC 2.5.1.48). Catalysed by cystathionine gamma-synthase: metB.
* O-Succinyl-L-homoserine => 2-Oxobutanoate. O-Succinyl-L-homoserine + H2O <=> 2-Oxobutanoate + Succinate + Ammonia (R00999, EC 2.5.1.48). Catalysed by cystathionine gamma-synthase: metB.
* 2-Oxobutanoate <=> (S)-2-Aminobutanoate. (S)-2-Aminobutanoate + 2-Oxoglutarate <=> 2-Oxobutanoate + L-Glutamate (R10991, EC 2.6.1.42). Catalysed by branched-chain amino acid aminotransferase: QL128_19770.
* (S)-2-Aminobutanoate => gamma-L-Glutamyl-L-2-aminobutyrate. ATP + L-Glutamate + (S)-2-Aminobutanoate <=> ADP + Orthophosphate + gamma-L-Glutamyl-L-2-aminobutyrate (R10993, EC 6.3.2.2). Catalysed by glutamate---cysteine ligase: gshA (QL128_14280).
* O-Succinyl-L-homoserine => L-Homocysteine. O-Succinyl-L-homoserine + Hydrogen sulfide <=> L-Homocysteine + Succinate (R01288, EC 2.5.1.48). Catalysed by cystathionine gamma-synthase: metB.
* L-Cysteine <=> Pyruvate. L-Cysteine + H2O <=> Hydrogen sulfide + Pyruvate + Ammonia (R00782, EC 4.4.1.1, 4.4.1.13). Catalysed by cystathionine gamma-lyase: QL128_04125, QL128_18865; cysteine-S-conjugate beta-lyase: metC.
* 3-Sulfino-L-alanine => 3-Sulfinylpyruvate. 3-Sulfino-L-alanine + 2-Oxoglutarate <=> 3-Sulfinylpyruvate + L-Glutamate (R02619, EC 2.6.1.1). Catalysed by aspartate aminotransferase: QL128_12555.
* Mercaptopyruvate => Pyruvate. Mercaptopyruvate + Thioredoxin <=> Hydrogen sulfide + Pyruvate + Thioredoxin disulfide (R03105, EC 2.8.1.2). Catalysed by thiosulfate/3-mercaptopyruvate sulfurtransferase: sseA (QL128_13095).
* L-Cysteine <=> Mercaptopyruvate. L-Cysteine + 2-Oxoglutarate <=> Mercaptopyruvate + Glutamate (R00896, EC 2.6.1.1). Catalysed by aspartate aminotransferase: QL128_12555.
* L-Cysteate <=> 3-Sulfopyruvate. L-Cysteate + 2-Oxoglutarate <=> 3-Sulfopyruvate + L-Glutamate (R02433, EC 2.6.1.1). Catalysed by aspartate aminotransferase: QL128_12555.
* L-Cysteine <=> D-Cysteine (R00903, EC 5.1.1.10). Catalysed by amino-acid racemase: QL128_11075; amino-acid racemase: alr (QL128_02345).
* L-Cystine => Thiocysteine. L-Cystine + H2O <=> Pyruvate + Ammonia + Thiocysteine (R02408, EC 4.4.1.1, 4.4.1.13). Catalysed by cystathionine gamma-lyase: QL128_04125, QL128_18865; cysteine-S-conjugate beta-lyase: metC.
* L-Serine => Dehydroalanine. L-Serine <=> Dehydroalanine + H2O (R00590, EC 4.3.1.17). Catalysed by L-serine dehydratase: QL128_08175.
* O-Phospho-L-serine <=> 3-Phosphonooxypyruvate. O-Phospho-L-serine + 2-Oxoglutarate <=> 3-Phosphonooxypyruvate + L-Glutamate (R04173, EC 2.6.1.52). Catalysed by phosphoserine aminotransferase: serC (QL128_12660).
* 3-Phosphonooxypyruvate <=> 3-Phospho-D-glycerate. 3-Phospho-D-glycerate + NAD+ <=> 3-Phosphonooxypyruvate + NADH + H+ (R01513, EC 1.1.1.95). Catalysed by D-3-phosphoglycerate dehydrogenase / 2-oxoglutarate reductase: serA (QL128_04620).
* O-Phospho-L-serine => L-Cysteine. O-Phospho-L-serine + Hydrogen sulfide <=> L-Cysteine + Orthophosphate (R07274, EC 2.5.1.47). Catalysed by cysteine synthase: cysK, QL128_16680.
* O-Acetyl-L-serine => S-Sulfo-L-cysteine. O-Acetyl-L-serine + Thiosulfate <=> S-Sulfo-L-cysteine + Acetate (R03132, EC 2.5.1.144). Catalysed by S-sulfo-L-cysteine synthase (O-acetyl-L-serine-dependent): cysM (QL128_06610).
* L-Methionine S-oxide => L-Methionine. L-Methionine + Thioredoxin disulfide + H2O <=> L-Methionine S-oxide + Thioredoxin (R02025, EC 1.8.4.14). Catalysed by L-methionine (R)-S-oxide reductase: QL128_08230.
* (2R)-3-Sulfolactate <=> 3-Sulfopyruvate. (2R)-3-Sulfolactate + NAD+ <=> 3-Sulfopyruvate + NADH + H+ (R07136, EC 1.1.1.37). Catalysed by malate dehydrogenase: mdh (QL128_19215).

Modules complete in this genome:
* Cysteine biosynthesis, serine => cysteine (M00021)
* Cysteine biosynthesis, homocysteine + serine => cysteine (M00338)
